Sphingolipid metabolism - Sardina pilchardus (sardine)
KEGG pathway spil00600
Organism: Sardina pilchardus (sardine) (Eukaryotes > Animals > Fishes > other Teleostei)
The steps and any description are KEGG's general ones. This genome's genes are matched to them by orthology.
Class: Metabolism > Lipid metabolism

## Sphingosine biosynthesis (module M00099, complete in this genome)
1. Palmitoyl-CoA => 3-Dehydrosphinganine. Palmitoyl-CoA + L-Serine <=> 3-Dehydrosphinganine + CoA + CO2 (R01281, EC 2.3.1.50). Catalysed by serine palmitoyltransferase: sptlc3 (134063873), sptlc2a (134067271), sptlc2b (134097921), sptlc1 (134100999).
2. 3-Dehydrosphinganine => Sphinganine. Sphinganine + NADP+ <=> 3-Dehydrosphinganine + NADPH + H+ (R02978, EC 1.1.1.102). Catalysed by 3-dehydrosphinganine reductase: kdsr (134070128).
3. Sphinganine => Dihydroceramide. Acyl-CoA + Sphinganine <=> CoA + Dihydroceramide (R06517, EC 2.3.1.291, 2.3.1.297, 2.3.1.298, 2.3.1.299). Catalysed by sphingoid base N-stearoyltransferase: 134102222, cers1 (134102802); sphingoid base N-palmitoyltransferase: 134071651, cers6 (134078222), cers5 (134092660); very-long-chain ceramide synthase: cers2a (134072450), cers2b (134082411), cers4b (134101821), cers4a (134102062); very-long-chain ceramide synthase / ultra-long-chain ceramide synthase: cers3a (134095369).
4. Dihydroceramide => N-Acylsphingosine. Dihydroceramide + 2 Ferrocytochrome b5 + Oxygen + 2 H+ <=> N-Acylsphingosine + 2 Ferricytochrome b5 + 2 H2O (R06519, EC 1.14.19.17). Catalysed by sphingolipid 4-desaturase/C4-monooxygenase: degs1 (134063430), degs2 (134067554).
5. N-Acylsphingosine => Sphingosine. N-Acylsphingosine + H2O <=> Fatty acid + Sphingosine (R01494, EC 3.5.1.23). Catalysed by alkaline ceramidase: acer2 (134059502), 134065497, acer1 (134101783); neutral ceramidase: asah2 (134070124).

## Lactosylceramide biosynthesis (module M00066, complete in this genome)
1. N-Acylsphingosine => Glucosylceramide. UDP-glucose + N-Acylsphingosine <=> UDP + Glucosylceramide (R01497, EC 2.4.1.80). Catalysed by ceramide glucosyltransferase: ugcg (134100566).
2. Glucosylceramide => Lactosylceramide. Glucosylceramide + UDP-alpha-D-galactose <=> Lactosylceramide + UDP (R03354, EC 2.4.1.274). Catalysed by beta-1,4-galactosyltransferase 6: b4galt6 (134102400); beta-1,4-galactosyltransferase 5: b4galt5 (134087293).

## Sulfoglycolipids biosynthesis, ceramide/1-alkyl-2-acylglycerol => sulfatide/seminolipid (module M00067, complete in this genome)
1. N-Acylsphingosine => Galactosylceramide. UDP-alpha-D-galactose + N-Acylsphingosine <=> UDP + Galactosylceramide (R01500, EC 2.4.1.47). Catalysed by ceramide galactosyltransferase: ugt8 (134060305).
2. Galactosylceramide => Sulfatide. 3'-Phosphoadenylyl sulfate + Galactosylceramide <=> Adenosine 3',5'-bisphosphate + Sulfatide (R04017, EC 2.8.2.11). Catalysed by galactosylceramide sulfotransferase: gal3st1b (134071658), 134075884, gal3st1a (134089522).
3. New starting compound: 1-Alkyl-2-acylglycerol => Galactosyl-1-alkyl-2-acylglycerol. 1-Alkyl-2-acylglycerol + UDP-alpha-D-galactose <=> Galactosyl-1-alkyl-2-acylglycerol + UDP (R10804, EC 2.4.1.47). Catalysed by ceramide galactosyltransferase: ugt8.
4. Galactosyl-1-alkyl-2-acylglycerol => Seminolipid. 3'-Phosphoadenylyl sulfate + Galactosyl-1-alkyl-2-acylglycerol <=> Adenosine 3',5'-bisphosphate + Seminolipid (R10805, EC 2.8.2.11). Catalysed by galactosylceramide sulfotransferase: gal3st1b, 134075884, gal3st1a.

## Further reactions
Sphingosine 1-phosphate => Ethanolamine phosphate. Sphingosine 1-phosphate <=> Ethanolamine phosphate + Hexadecenal (R06516, EC 4.1.2.27). Catalysed by sphinganine-1-phosphate aldolase: sgpl1 (134064191).
Dihydroceramide => Sphinganine. Dihydroceramide + H2O <=> Fatty acid + Sphinganine (R06518, EC 3.5.1.23). Catalysed by dihydroceramidase: acer3 (134079802); neutral ceramidase: asah2.
Sphinganine 1-phosphate => Ethanolamine phosphate. Sphinganine 1-phosphate <=> Ethanolamine phosphate + Hexadecanal (R02464, EC 4.1.2.27). Catalysed by sphinganine-1-phosphate aldolase: sgpl1.
Sphinganine 1-phosphate => Sphinganine. Sphinganine 1-phosphate + H2O <=> Sphinganine + Orthophosphate (R06520, EC 3.1.3.4). Catalysed by phospholipid phosphatase: plpp1a (134101425), plpp3 (134102467); sphingosine-1-phosphate phosphatase 1: sgpp1b (134067254), sgpp1a (134097256); sphingosine-1-phosphate phosphotase 2: sgpp2 (134099581).
Phytoceramide => Phytosphingosine. Phytoceramide + H2O <=> Fatty acid + Phytosphingosine (R06528, EC 3.5.1.23). Catalysed by neutral ceramidase: asah2.
N-Acylsphingosine => Ceramide 1-phosphate. ATP + N-Acylsphingosine <=> ADP + Ceramide 1-phosphate (R01495, EC 2.7.1.138). Catalysed by ceramide kinase: cerk (134061767), zgc:158263 (134087641).
Ceramide 1-phosphate => N-Acylsphingosine. Ceramide 1-phosphate + H2O <=> N-Acylsphingosine + Orthophosphate (R06522, EC 3.1.3.4). Catalysed by phospholipid phosphatase: plpp1a, plpp3; sphingosine-1-phosphate phosphatase 1: sgpp1b, sgpp1a; sphingosine-1-phosphate phosphotase 2: sgpp2.
Galactosylceramide => N-Acylsphingosine. Galactosylceramide + H2O <=> D-Galactose + N-Acylsphingosine (R03617, EC 3.2.1.46). Catalysed by galactosylceramidase: galcb (134067818), 134098189.
Sphingomyelin => N-Acylsphingosine. Sphingomyelin + H2O <=> N-Acylsphingosine + Choline phosphate (R02541, EC 3.1.4.12). Catalysed by sphingomyelin phosphodiesterase: smpd1 (134080245); sphingomyelin phosphodiesterase 2: smpd2a (134086915), smpd2b (134091859); sphingomyelin phosphodiesterase 3: smpd5 (134082356), smpd3 (134093492); sphingomyelin phosphodiesterase 4: smpd4 (134100591); ectonucleotide pyrophosphatase/phosphodiesterase family member 7: 134075901, 134076161, zgc:153896 (134083477).
N-Acylsphingosine <=> Sphingomyelin. N-Acylsphingosine + Phosphatidylcholine <=> Sphingomyelin + 1,2-Diacyl-sn-glycerol (R08969, EC 2.7.8.27). Catalysed by sphingomyelin synthase / ceramide phosphoethanolamine synthase / phosphatidylethanolamine phospholipase C: 134059920, sgms1a (134063638), sgms1b (134070129), sgms2a (134076300).
N-Acylsphingosine => Ceramide phosphoethanolamine. Phosphatidylethanolamine + N-Acylsphingosine <=> Ceramide phosphoethanolamine + 1,2-Diacyl-sn-glycerol (R13541, EC 2.7.8.48). Catalysed by sphingomyelin synthase / ceramide phosphoethanolamine synthase / phosphatidylethanolamine phospholipase C: 134059920, sgms1a, sgms1b, sgms2a.
Digalactosylceramide => Galactosylceramide. Digalactosylceramide + H2O <=> Galactosylceramide + D-Galactose (R04019, EC 3.2.1.22). Catalysed by alpha-galactosidase: gla (134069098).
Sulfatide => Galactosylceramide. Sulfatide + H2O <=> Galactosylceramide + Sulfate (R04856, EC 3.1.6.8). Catalysed by arylsulfatase A: arsa (134093830).
Digalactosylceramide => Digalactosylceramide sulfate. 3'-Phosphoadenylyl sulfate + Digalactosylceramide <=> Adenosine 3',5'-bisphosphate + Digalactosylceramide sulfate (R05105, EC 2.8.2.11). Catalysed by galactosylceramide sulfotransferase: gal3st1b, 134075884, gal3st1a.
Sphingosine => N-Acylsphingosine. Acyl-CoA + Sphingosine <=> CoA + N-Acylsphingosine (R01496, EC 2.3.1.291, 2.3.1.297, 2.3.1.298, 2.3.1.299). Catalysed by sphingoid base N-stearoyltransferase: 134102222, cers1; sphingoid base N-palmitoyltransferase: 134071651, cers6, cers5; very-long-chain ceramide synthase: cers2a, cers2b, cers4b, cers4a; very-long-chain ceramide synthase / ultra-long-chain ceramide synthase: cers3a.
Sphingosine => Psychosine. UDP-alpha-D-galactose + Sphingosine <=> UDP + Psychosine (R01928, EC 2.4.1.47). Catalysed by ceramide galactosyltransferase: ugt8.
Psychosine => Sphingosine. Psychosine + H2O <=> D-Galactose + Sphingosine (R13179, EC 3.2.1.46). Catalysed by galactosylceramidase: galcb, 134098189.
Glucosylceramide => N-Acylsphingosine. Glucosylceramide + H2O <=> D-Glucose + N-Acylsphingosine (R01498, EC 3.2.1.45). Catalysed by glucosylceramidase: gba1 (134082399); non-lysosomal glucosylceramidase: gba2 (134060292).
Lactosylceramide => Glucosylceramide. Lactosylceramide + H2O <=> Glucosylceramide + D-Galactose (R03355, EC 3.2.1.23). Catalysed by beta-galactosidase: glb1 (134062048).
Lactosylceramide => Lactosylceramide sulfate. 3'-Phosphoadenylyl sulfate + Lactosylceramide <=> Adenosine 3',5'-bisphosphate + Lactosylceramide sulfate (R12960, EC 2.8.2.11). Catalysed by galactosylceramide sulfotransferase: gal3st1b, 134075884, gal3st1a.
Lactosylceramide sulfate => Lactosylceramide. Lactosylceramide sulfate + H2O <=> Lactosylceramide + Sulfate (R12961, EC 3.1.6.8). Catalysed by arylsulfatase A: arsa.
Lactosylceramide sulfate => Gangliotriaosylceramide-II3 sulfate. UDP-N-acetyl-D-galactosamine + Lactosylceramide sulfate <=> UDP + Gangliotriaosylceramide-II3 sulfate (R12962, EC 2.4.1.92). Catalysed by (N-Acetylneuraminyl)-galactosylglucosylceramide N-acetylgalactosaminyltransferase: b4galnt1a (134087668).
Gangliotriaosylceramide-II3 sulfate => Lactosylceramide sulfate. Gangliotriaosylceramide-II3 sulfate + H2O <=> Lactosylceramide sulfate + N-Acetyl-D-galactosamine (R12963, EC 3.2.1.52). Catalysed by hexosaminidase: hexa (134093766), hexb (134101317).
Sphingosine 1-phosphate => Sphingosine. Sphingosine 1-phosphate + H2O <=> Sphingosine + Orthophosphate (R06521, EC 3.1.3.4). Catalysed by phospholipid phosphatase: plpp1a, plpp3; sphingosine-1-phosphate phosphatase 1: sgpp1b, sgpp1a; sphingosine-1-phosphate phosphotase 2: sgpp2.
GM4 => Galactosylceramide. Galactosylceramide + N-Acetylneuraminate <=> GM4 + H2O (R04018, EC 3.2.1.18). Catalysed by sialidase-1: neu1 (134072155).
Globoside => alpha-D-Galactosyl-(1->4)-beta-D-galactosyl-(1->4)-beta-D-glucosyl-(1<->1)-ceramide. alpha-D-Galactosyl-(1->4)-beta-D-galactosyl-(1->4)-beta-D-glucosyl-(1<->1)-ceramide + N-Acetyl-D-galactosamine <=> Globoside + H2O (R04184, EC 3.2.1.52). Catalysed by hexosaminidase: hexa, hexb.
alpha-D-Galactosyl-(1->4)-beta-D-galactosyl-(1->4)-beta-D-glucosyl-(1<->1)-ceramide => Lactosylceramide. alpha-D-Galactosyl-(1->4)-beta-D-galactosyl-(1->4)-beta-D-glucosyl-(1<->1)-ceramide + H2O <=> D-Galactose + Lactosylceramide (R03618, EC 3.2.1.22). Catalysed by alpha-galactosidase: gla.
D-Galactosyl-N-acetyl-D-galactosaminyl-(N-acetylneuraminyl)-D-galactosyl-D-glucosylceramide => N-Acetyl-D-galactosaminyl-(N-acetylneuraminyl)-D-galactosyl-D-glucosylceramide. D-Galactosyl-N-acetyl-D-galactosaminyl-(N-acetylneuraminyl)-D-galactosyl-D-glucosylceramide + H2O <=> N-Acetyl-D-galactosaminyl-(N-acetylneuraminyl)-D-galactosyl-D-glucosylceramide + D-Galactose (R04633, EC 3.2.1.23). Catalysed by beta-galactosidase: glb1.
N-Acetyl-D-galactosaminyl-(N-acetylneuraminyl)-D-galactosyl-D-glucosylceramide => GM3. N-Acetyl-D-galactosaminyl-(N-acetylneuraminyl)-D-galactosyl-D-glucosylceramide + H2O <=> GM3 + N-Acetyl-D-galactosamine (R04586, EC 3.2.1.52). Catalysed by hexosaminidase: hexa, hexb.
GM3 => Lactosylceramide. Lactosylceramide + N-Acetylneuraminate <=> GM3 + H2O (R03491, EC 3.2.1.18). Catalysed by sialidase-1: neu1.
GA1 => GA2. GA1 + H2O <=> GA2 + D-Galactose (R05112, EC 3.2.1.23). Catalysed by beta-galactosidase: glb1.
GA2 => Lactosylceramide. GA2 + H2O <=> Lactosylceramide + N-Acetyl-D-galactosamine (R03492, EC 3.2.1.52). Catalysed by hexosaminidase: hexa, hexb.
D-Glucosylsphingosine => Sphingosine. D-Glucosylsphingosine + H2O <=> D-Glucose + Sphingosine (R13178, EC 3.2.1.45). Catalysed by glucosylceramidase: gba1; non-lysosomal glucosylceramidase: gba2.

## Other genes on the map
sftpba (134060030): saposin [K12382]
psap (134064109): saposin [K12382]
sftpbb (134089228): saposin [K12382]
gm2a (134069021): ganglioside GM2 activator [K12383]

## Modules complete in this genome
Lactosylceramide biosynthesis (M00066)
Sphingosine biosynthesis (M00099)
Sulfoglycolipids biosynthesis, ceramide/1-alkyl-2-acylglycerol => sulfatide/seminolipid (M00067)
Ceramide biosynthesis (M00094)
